MapMan bin: Protein modification > glycosylation > N-linked glycosylation > dolichol-phosphate-glucose synthase (ALG5)
Species: Setaria viridis
Database: MapMan bin assignment (PLAZA 5.0)
Identifier: 18.1.1.3
Parent bin: Protein modification > glycosylation > N-linked glycosylation

Genes assigned to this bin (1):
- LOC117838909 (uncharacterized LOC117838909)
